Pathway: mRNA surveillance pathway - Egretta garzetta (little egret)
KEGG pathway egz03015
Organism: Egretta garzetta (little egret) (Eukaryotes > Animals > Birds > other Neoaves)
Genes are placed on KEGG's reference pathway by orthology. The organism may not use every step.
Class: Genetic Information Processing > Translation

The mRNA surveillance pathway is a quality control mechanism that detects and degrades abnormal mRNAs. These pathways include nonsense-mediated mRNA decay (NMD), nonstop mRNA decay (NSD), and no-go decay (NGD). NMD is a mechanism that eliminates mRNAs containing premature translation-termination codons (PTCs). In vertebrates, PTCs trigger efficient NMD when located upstream of an exon junction complex (EJC). Upf3, together with Upf1 and Upf2, may signal the presence of the PTC to the 5'end of the transcript, resulting in decapping and rapid exonucleolytic digestion of the mRNA. In the NSD pathway, which targets mRNAs lacking termination codons, the ribosome is believed to translate through the 3' untranslated region and stall at the end of the poly(A) tail. NSD involves an eRF3-like protein, Ski7p, which is hypothesized to bind the empty A site of the ribosome and recruit the exosome to degrade the mRNA from the 3' end. NGD targets mRNAs with stalls in translation elongation for endonucleolytic cleavage in a process involving the Dom34 and Hbs1 proteins.

Interactions and regulation (reference wiring, genes placed by orthology)
* Key: -> activation, -| inhibition, => induced expression, =| repressed expression, --- binding, -+- dissociation, ..> indirect effect, -/- lost interaction, ... state change.
* NCBP1 --- NCBP2/104127082 [NCBP2]; UPF1
* NUDT21 --- CPSF6/CPSF7
* CLP1 --- PCF11
* the complex of FIP1L1/104126070 [FIP1L1] + CPSF3 + CPSF2 + CPSF4L/CPSF4 --- the complex of WDR33 + WDR82 + PPP1CB/PPP1CC + SSU72
* SYMPK --- the complex of CSTF1 + CSTF2 + CSTF3
* MSI2/MSI1/DAZAP1 --- PABPC4/PABPC1L/PABPC1
* ETF1 --- the complex of UPF1 + UPF2 + UPF3B/UPF3A
* the complex of UPF1 + UPF2 + UPF3B/UPF3A --- GSPT1
* GSPT1 --- PABPC4/PABPC1L/PABPC1
* SMG1 --- PPP2CA group (PPP2CA, PPP2CB, PPP2R2A, PPP2R2C, PPP2R2B, PPP2R2D, PPP2R3C, PPP2R3A, PPP2R3B, PPP2R5A, PPP2R5E, PPP2R5C, PPP2R5D); SMG7
* SMG1 -> UPF1 (phosphorylation, binding/association)
* SMG7 --- SMG5; UPF1
* SMG5 --- UPF1
* PPP2CA group --- SMG5; SMG6
* SMG6 --- UPF1
* HBS1L --- PELO

Genes
* NCBP1 (104133498): nuclear cap-binding protein subunit 1 [K12882]
* NCBP2 (104124265): nuclear cap-binding protein subunit 2 [K12883]
* 104127082: nuclear cap-binding protein subunit 2-like [K12883]
* UPF3B (104124092): regulator of nonsense transcripts 3B [K14328]
* UPF3A (104126357): regulator of nonsense transcripts 3A [K14328]
* RBM8A (104133361): uncharacterized protein LOC104133361 [K12876]
* MAGOH (104131482): protein mago nashi homolog [K12877]
* CASC3 (104130624): protein CASC3-like [K14323]
* EIF4A3 (104127664): eukaryotic initiation factor 4A-III [K13025; EC 5.6.2.7]
* SAP18 (104131682): histone deacetylase complex subunit SAP18 [K14324]
* PNN (104133244): pinin [K13114]
* RNPS1 (104135924): RNA-binding protein with serine-rich domain 1 [K14325]
* ALYREF (104131198): THO complex subunit 4 [K12881]
* 104133101: ATP-dependent RNA helicase DDX19A [K18655; EC 5.6.2.7]
* GLE1 (104122203): nucleoporin GLE1 [K18723]
* NXT2 (104133276): NTF2-related export protein 2 [K14285]
* SRRM1 (104134960): LOW QUALITY PROTEIN: serine/arginine repetitive matrix protein 1 [K13171]
* RNGTT (104135255): mRNA-capping enzyme isoform X1 [K13917; EC 2.7.7.50, 3.6.1.74]
* RNMT (104132861): mRNA cap guanine-N7 methyltransferase [K00565; EC 2.1.1.56]
* TARDBP (104133075): TAR DNA-binding protein 43 [K23600]
* PABPN1L (104127044): embryonic polyadenylate-binding protein 2 [K14396]
* NUDT21 (104130277): LOW QUALITY PROTEIN: cleavage and polyadenylation specificity factor subunit 5 [K14397]
* CPSF6 (104132948): cleavage and polyadenylation specificity factor subunit 6 [K14398]
* CPSF7 (104125245): cleavage and polyadenylation specificity factor subunit 7 [K14398]
* PAPOLG (104128693): poly(A) polymerase gamma [K14376; EC 2.7.7.19]
* PAPOLA (104127809): poly(A) polymerase alpha [K14376; EC 2.7.7.19]
* CLP1 (104129563): LOW QUALITY PROTEIN: polyribonucleotide 5'-hydroxyl-kinase Clp1 [K14399; EC 2.7.1.78]
* PCF11 (104129415): pre-mRNA cleavage complex 2 protein Pcf11 [K14400]
* CPSF2 (104135341): cleavage and polyadenylation specificity factor subunit 2 [K14402]
* CPSF3 (104127141): cleavage and polyadenylation specificity factor subunit 3 [K14403; EC 3.1.27.-]
* CPSF4L (104132834): putative cleavage and polyadenylation specificity factor subunit 4-like protein [K14404]
* CPSF4 (104132635): cleavage and polyadenylation specificity factor subunit 4 [K14404]
* 104126070: pre-mRNA 3'-end-processing factor FIP1-like [K14405]
* FIP1L1 (104129403): LOW QUALITY PROTEIN: pre-mRNA 3'-end-processing factor FIP1 [K14405]
* WDR33 (104126892): pre-mRNA 3' end processing protein WDR33 isoform X1 [K15542]
* WDR82 (104126673): WD repeat-containing protein 82 [K14962]
* PPP1CB (104135633): serine/threonine-protein phosphatase PP1-beta catalytic subunit [K06269; EC 3.1.3.16]
* PPP1CC (104122715): LOW QUALITY PROTEIN: serine/threonine-protein phosphatase PP1-gamma catalytic subunit [K06269; EC 3.1.3.16]
* SSU72 (104133383): RNA polymerase II subunit A C-terminal domain phosphatase SSU72 [K15544; EC 3.1.3.16]
* CSTF1 (104132187): cleavage stimulation factor subunit 1 [K14406]
* CSTF2 (104129942): cleavage stimulation factor subunit 2 [K14407]
* CSTF3 (104133514): cleavage stimulation factor subunit 3 [K14408]
* SYMPK (104133525): LOW QUALITY PROTEIN: symplekin [K06100]
* MSI2 (104122027): RNA-binding protein Musashi homolog 2 [K14411]
* MSI1 (104129857): RNA-binding protein Musashi homolog 1 [K14411]
* DAZAP1 (104128292): DAZ-associated protein 1 [K14411]
* PABPC4 (104134978): polyadenylate-binding protein 4 [K13126]
* PABPC1L (104124961): polyadenylate-binding protein 1-like [K13126]
* PABPC1 (104125879): polyadenylate-binding protein 1 [K13126]
* ETF1 (104135955): eukaryotic peptide chain release factor subunit 1 [K03265]
* GSPT1 (104126957): eukaryotic peptide chain release factor GTP-binding subunit ERF3A [K03267]
* UPF1 (104129801): regulator of nonsense transcripts 1 [K14326; EC 5.6.2.5, 5.6.2.3]
* UPF2 (104135773): regulator of nonsense transcripts 2 [K14327]
* SMG1 (104135846): serine/threonine-protein kinase SMG1 [K08873; EC 2.7.11.1]
* SMG7 (104129706): protein SMG7 isoform X1 [K14409]
* SMG5 (104123077): protein SMG5 [K11125]
* SMG6 (104131936): LOW QUALITY PROTEIN: telomerase-binding protein EST1A [K11124; EC 3.1.-.-]
* PPP2CA (104133477): serine/threonine-protein phosphatase 2A catalytic subunit alpha isoform [K04382; EC 3.1.3.16]
* PPP2CB (104135437): serine/threonine-protein phosphatase 2A catalytic subunit beta isoform [K04382; EC 3.1.3.16]
* PPP2R2A (104123525): serine/threonine-protein phosphatase 2A 55 kDa regulatory subunit B alpha isoform [K04354]
* PPP2R2C (104123264): protein phosphatase 2, regulatory subunit B, gamma isoform X1 [K04354]
* PPP2R2B (104133589): serine/threonine-protein phosphatase 2A 55 kDa regulatory subunit B beta isoform [K04354]
* PPP2R2D (104124969): serine/threonine-protein phosphatase 2A 55 kDa regulatory subunit B delta isoform [K04354]
* PPP2R3C (104133304): serine/threonine-protein phosphatase 2A regulatory subunit B'' subunit gamma [K11583]
* PPP2R3A (104131262): serine/threonine-protein phosphatase 2A regulatory subunit B'' subunit alpha isoform X1 [K11583]
* PPP2R3B (104125229): serine/threonine-protein phosphatase 2A regulatory subunit B'' subunit beta isoform X1 [K11583]
* PPP2R5A (104132838): serine/threonine-protein phosphatase 2A 56 kDa regulatory subunit alpha isoform [K11584]
* PPP2R5E (104125538): serine/threonine-protein phosphatase 2A 56 kDa regulatory subunit epsilon isoform [K11584]
* PPP2R5C (104124511): serine/threonine-protein phosphatase 2A 56 kDa regulatory subunit gamma isoform isoform X1 [K11584]
* PPP2R5D (104128769): serine/threonine-protein phosphatase 2A 56 kDa regulatory subunit delta isoform [K11584]
* HBS1L (104131145): HBS1-like protein [K14416]
* PELO (104131613): protein pelota homolog [K06965]

Related pathways
* Nucleocytoplasmic transport; RNA degradation; Spliceosome
